Organism: Glycine max
Source: PlantRegMap
Method: promoter motif matches that lie in conserved elements or pass the FunTFBS conservation filter

Targets with a functional binding site (FunTFBS) (72):
Glyma.18G104200, Glyma.14G125900, Glyma.15G212400, Glyma.12G129900, Glyma.03G148300, Glyma.08G052100, Glyma.02G073600, Glyma.13G051800, Glyma.19G033900, Glyma.05G230700, Glyma.07G111900, Glyma.09G042900, Glyma.20G206000, Glyma.11G189800, Glyma.07G021300, Glyma.06G173400, Glyma.07G007500, Glyma.07G246200, Glyma.06G156200, Glyma.15G038700, Glyma.16G192700, Glyma.17G111800, Glyma.03G196300, Glyma.20G046600, Glyma.20G027400,
Glyma.11G028400, Glyma.11G016100, Glyma.05G045300, Glyma.09G150200, Glyma.19G092000, Glyma.16G155000, Glyma.02G073700, Glyma.09G185000, Glyma.06G030100, Glyma.11G118900, Glyma.11G096000, Glyma.06G086300, Glyma.07G014800, Glyma.11G254100, Glyma.02G230900, Glyma.05G209800, Glyma.01G038100, Glyma.14G144600, Glyma.07G132500, Glyma.16G099800, Glyma.15G172400, Glyma.20G179700, Glyma.03G030300, Glyma.19G222000, Glyma.06G248700,
Glyma.17G134200, Glyma.07G078200, Glyma.07G049000, Glyma.20G014200, Glyma.15G266100, Glyma.14G166100, Glyma.06G052700, Glyma.08G029700, Glyma.08G296600, Glyma.16G106900, Glyma.20G155300, Glyma.04G091400, Glyma.13G180900, Glyma.17G027800, Glyma.10G211000, Glyma.04G209800, Glyma.15G260200, Glyma.08G038200, Glyma.19G183300, Glyma.05G008900, Glyma.18G181500, Glyma.18G029700

Targets with a motif in a conserved element (209):
Glyma.01G066900, Glyma.01G077000, Glyma.01G104200, Glyma.01G123500, Glyma.01G143100, Glyma.01G143700, Glyma.01G165400, Glyma.01G175500, Glyma.01G176600, Glyma.01G200500, Glyma.01G229200, Glyma.02G056500, Glyma.02G057800, Glyma.02G061900, Glyma.02G070000, Glyma.02G095800, Glyma.02G154300, Glyma.02G217800, Glyma.02G254300, Glyma.02G288100, Glyma.02G288200, Glyma.02G302100, Glyma.03G019600, Glyma.03G023500, Glyma.03G054000,
Glyma.03G067700, Glyma.03G070900, Glyma.03G071600, Glyma.03G132800, Glyma.03G143100, Glyma.03G187400, Glyma.03G200500, Glyma.03G258800, Glyma.04G042100, Glyma.04G076700, Glyma.04G085200, Glyma.04G099300, Glyma.04G103600, Glyma.04G156200, Glyma.04G195400, Glyma.04G200800, Glyma.04G207000, Glyma.04G238800, Glyma.04G239700, Glyma.04G254400, Glyma.05G014100, Glyma.05G021500, Glyma.05G026900, Glyma.05G081900, Glyma.05G086900,
Glyma.05G104800, Glyma.05G107700, Glyma.05G155000, Glyma.05G167100, Glyma.05G195900, Glyma.05G213900, Glyma.05G246800, Glyma.06G072600, Glyma.06G086800, Glyma.06G104800, Glyma.06G107700, Glyma.06G124200, Glyma.06G124900, Glyma.06G213500, Glyma.06G241700, Glyma.06G249800, Glyma.07G017900, Glyma.07G028100, Glyma.07G028200, Glyma.07G031700, Glyma.07G036000, Glyma.07G049300, Glyma.07G054600, Glyma.07G063700, Glyma.07G097700,
Glyma.07G133800, Glyma.07G136800, Glyma.07G150600, Glyma.07G156900, Glyma.07G160500, Glyma.07G174000, Glyma.07G175200, Glyma.07G212600, Glyma.08G005100, Glyma.08G026400, Glyma.08G055200, Glyma.08G112900, Glyma.08G124100, Glyma.08G125400, Glyma.08G168700, Glyma.08G263900, Glyma.08G270400, Glyma.09G007500, Glyma.09G067800, Glyma.09G089100, Glyma.09G100100, Glyma.09G113500, Glyma.09G126900, Glyma.09G189000, Glyma.09G212700,
Glyma.09G224500, Glyma.10G008000, Glyma.10G038800, Glyma.10G048800, Glyma.10G105200, Glyma.10G184500, Glyma.10G210500, Glyma.10G225400, Glyma.10G289900, Glyma.11G044800, Glyma.11G077800, Glyma.11G091800, Glyma.11G111100, Glyma.11G111400, Glyma.11G114400, Glyma.11G191000, Glyma.11G199500, Glyma.11G212500, Glyma.11G218300, Glyma.11G221000, Glyma.11G227800, Glyma.11G247100, Glyma.12G006500, Glyma.12G012500, Glyma.12G017800,
Glyma.12G043300, Glyma.12G083300, Glyma.12G109200, Glyma.12G122500, Glyma.12G146300, Glyma.12G170100, Glyma.12G188600, Glyma.13G052900, Glyma.13G071400, Glyma.13G098400, Glyma.13G109500, Glyma.13G158300, Glyma.13G243900, Glyma.13G247000, Glyma.13G258600, Glyma.13G276200, Glyma.13G313000, Glyma.13G326400, Glyma.13G339900, Glyma.14G004500, Glyma.14G012100, Glyma.14G026800, Glyma.14G062100, Glyma.14G063500, Glyma.14G087500,
Glyma.14G094500, Glyma.14G097200, Glyma.14G102000, Glyma.14G103000, Glyma.14G112000, Glyma.14G116000, Glyma.14G128200, Glyma.14G185100, Glyma.15G046400, Glyma.15G076600, Glyma.15G081500, Glyma.15G233700, Glyma.15G258500, Glyma.16G005300, Glyma.16G017900, Glyma.16G023400, Glyma.16G074200, Glyma.16G078400, Glyma.16G141100, Glyma.16G151500, Glyma.16G168200, Glyma.17G034600, Glyma.17G039500, Glyma.17G077900, Glyma.17G081300,
Glyma.17G112800, Glyma.17G210700, Glyma.17G222600, Glyma.17G223200, Glyma.18G042800, Glyma.18G043800, Glyma.18G051600, Glyma.18G062100, Glyma.18G085300, Glyma.18G119700, Glyma.18G155400, Glyma.18G155700, Glyma.18G246800, Glyma.19G022300, Glyma.19G097800, Glyma.19G097900, Glyma.19G098100, Glyma.19G108800, Glyma.19G179400, Glyma.19G199500, Glyma.19G208500, Glyma.20G007400, Glyma.20G017600, Glyma.20G046100, Glyma.20G091700,
Glyma.20G099400, Glyma.20G143700, Glyma.20G160000, Glyma.20G184100, Glyma.20G193500, Glyma.20G201000, Glyma.20G224100, Glyma.20G245100, Glyma.U014500

Regulon: Glyma.03G179700 targets
